Serine biosynthesis in Oryzomicrobium terrae TPP412

Genome GCF_008274805.1 (Betaproteobacteria); 4 of 4 orthologous groups present.

- SerA, Phosphoglycerate dehydrogenase (COG0111; EC 1.1.1.95): OTERR_RS05045 (WP_054622321.1, 410 aa)
- SerC, Phosphoserine aminotransferase (COG1932; EC 2.6.1.52): OTERR_RS11185 (WP_149425790.1, 376 aa)
- SerB, Phosphoserine phosphatase (COG0560; EC 3.1.3.3): OTERR_RS00300 (WP_149424511.1, 202 aa), OTERR_RS07220 (WP_054620641.1, 281 aa), OTERR_RS12095 (WP_054621264.1, 223 aa)
- GlyA, Glycine/serine hydroxymethyltransferase (COG0112; EC 2.1.2.1): OTERR_RS02455 (WP_149424752.1, 416 aa), OTERR_RS05350 (WP_149425081.1, 424 aa)
